Organism: Vanilla planifolia
Source: MapMan bin assignment (PLAZA 5.0)

Genes assigned to this bin (9):
HPP92_013875, HPP92_003678, HPP92_002811, HPP92_013788, HPP92_009025, HPP92_002810, HPP92_023744, HPP92_009079, HPP92_002867

MapMan bin: Solute transport > carrier-mediated transport > CDF superfamily > CDF family > zinc cation transporter (Zn-CDF)
Identifier: 24.2.9.2.3
Parent bin: Solute transport > carrier-mediated transport > CDF superfamily > CDF family
